Organism: Calamus simplicifolius
Source: MapMan bin assignment (PLAZA 5.0)

Genes assigned to this bin (2):
- CALSI_Maker00020088
- CALSI_Maker00022007

MapMan bin: Cell wall organisation > hemicellulose > xylan > biosynthesis > glucuronosyltransferase activities > glucuronoxylan glucuronosyltransferase (IRX7)
Identifier: 21.2.2.1.2.2
Parent bin: Cell wall organisation > hemicellulose > xylan > biosynthesis > glucuronosyltransferase activities
